Organism: Actinoplanes utahensis. Proteins placed by automatic annotation (unreviewed entries).

Sub-pathway: 2-dehydro-3-deoxy-D-gluconate from pectin
Step 1 of 5: pectinesterase (EC 3.1.1.11). Genes: MB27_29410 (A0A0A6UE75), MB27_17410 (A0A0A6UM14), MB27_00770 (A0A0A6XGH0)
  [(1->4)-alpha-D-galacturonosyl methyl ester](n) + n H2O = [(1->4)-alpha-D-galacturonosyl](n) + n methanol + n H(+) [RHEA:22380]
Step 4 of 5: 5-dehydro-4-deoxy-D-glucuronate isomerase (EC 5.3.1.17). Genes: kduI (MB27_26740, A0A0A6UHC7)
  5-dehydro-4-deoxy-D-glucuronate = 3-deoxy-D-glycero-2,5-hexodiulosonate [RHEA:23896]

Pathway: pectin degradation (glycan metabolism) in Actinoplanes utahensis.
